One subsystem of Path2Models BMID000000142552, a genome-scale metabolic model of Verticillium albo-atrum (strain VaMs.102 / ATCC MYA-4576 / FGSC 10136): 30 reactions and 25 genes.
The model assigns no subsystems; reactions are grouped by the KEGG pathway of their KEGG reaction, so a group may be only a fragment of its pathway. Arrows are two-way because the pipeline did not curate directions.

- H2O + crotonoyl-CoA(4-) <=> (S)-3-hydroxybutanoyl-CoA(4-) in the intracellular. (S)-3-Hydroxybutanoyl-CoA hydro-lyase (EC 4.2.1.-, 4.2.1.116, 4.2.1.17, 4.2.1.55), encoded by VDBG_02437 or VDBG_02839. KEGG R03026.
- H(+) + NADH(2-) + acetoacetyl-CoA(4-) <=> (S)-3-hydroxybutanoyl-CoA(4-) + NAD(+) in the intracellular. (S)-3-Hydroxybutanoyl-CoA:NAD+ oxidoreductase (EC 1.1.1.157, 1.1.1.211, 1.1.1.35), encoded by VDBG_00232. KEGG R01975.
- CoA + 2-oxoadipate(2-) + NAD(+) <=> NADH(2-) + CO(2) + glutaryl-CoA(5-) in the intracellular. 2-oxoadipate dehydrogenase complex (EC 1.2.1.52, 1.2.4.2, 1.8.1.4, 2.3.1.61), encoded by VDBG_03409. KEGG R01933.
- CO(2) + crotonoyl-CoA(4-) + a reduced electron-transfer flavoprotein <=> Electron-transferring flavoprotein + glutaryl-CoA(5-) in the intracellular. Glutaryl-CoA:(acceptor) 2,3-oxidoreductase (decarboxylating) (EC 1.3.8.6, 1.3.99.7), encoded by VDBG_03455. KEGG R02488.
- H2O + indole-3-acetaldehyde + NAD(+) <=> 2 H(+) + NADH(2-) + indole-3-acetate in the intracellular. Indole-3-acetaldehyde:NAD+ oxidoreductase (EC 1.2.1.3), encoded by VDBG_01542. KEGG R02678.
- H2O + indole-3-acetamide <=> NH4(+) + indole-3-acetate in the intracellular. Indole-3-acetamide amidohydrolase (EC 3.5.1.4), encoded by VDBG_02094 or VDBG_05710. KEGG R03096.
- H2O + 5-hydroxykynurenamine + dioxygen <=> NH4(+) + H2O + hydrogen peroxide + quinoline-4,6-diol in the intracellular. 5-Hydroxykynurenamine:oxygen oxidoreductase(deaminating)(flavin-containing) (EC 1.4.3.4), encoded by VDBG_09103 or VDBG_09435. KEGG R04908.
- dioxygen + 3-Hydroxykynurenamine <=> NH4(+) + hydrogen peroxide + quinoline-4,8-diol in the intracellular. 3-Hydroxykynurenamine:oxygen oxidoreductase(deaminating)(flavin-containing) (EC 1.4.3.4), encoded by VDBG_09103 or VDBG_09435. KEGG R04907.
- H(+) + H2O + serotonin + dioxygen <=> H(+) + (5-hydroxyindol-3-yl)acetaldehyde + NH4(+) + hydrogen peroxide in the intracellular. 5-Hydroxytryptamine:oxygen oxidoreductase(deaminating)(flavin-containing) (EC 1.4.3.21, 1.4.3.22, 1.4.3.4), encoded by VDBG_09103 or VDBG_09435. KEGG R02908.
- 2 H(+) + NADH(2-) + (5-hydroxyindol-3-yl)acetate <=> (5-hydroxyindol-3-yl)acetaldehyde + H2O + NAD(+) in the intracellular. 5-Hydroxyindoleacetaldehyde:NAD+ oxidoreductase (EC 1.2.1.3), encoded by VDBG_01542. KEGG R04903.
- H(+) + (5-hydroxyindol-3-yl)acetate + hydrogen peroxide <=> (5-hydroxyindol-3-yl)acetaldehyde + H2O + dioxygen in the intracellular. 5-hydroxyindoleacetaldehyde:oxygen oxidoreductase (EC 1.2.3.1), encoded by VDBG_01542. KEGG R04904.
- 2 H(+) + 2 hydrogen peroxide + 2 superoxide + Cinnavalininate <=> 2 3-hydroxyanthranilate + 4 dioxygen in the intracellular. R02670 (EC 1.11.1.21, 1.11.1.6), encoded by VDBG_02745 or VDBG_08913 or VDBG_09604 or VDBG_09593. KEGG R02670.
- H(+) + cis,cis-2-amino-3-(3-oxoprop-1-enyl)but-2-enedioate <=> 3-hydroxyanthranilate + dioxygen in the intracellular. 3-Hydroxyanthranilate:oxygen 3,4-oxidoreductase (decyclizing) (EC 1.13.11.6), encoded by VDBG_04559. KEGG R02665.
- H2O + 3-hydroxy-L-kynurenine zwitterion <=> H(+) + L-alanine zwitterion + 3-hydroxyanthranilate in the intracellular. 3-Hydroxy-L-kynurenine hydrolase (EC 3.7.1.3), encoded by VDBG_09666. KEGG R02668.
- H(+) + N-formylanthranilate + L-alanine zwitterion <=> N-formyl-L-kynurenine zwitterion + H2O in the intracellular. Formylkynurenine hydrolase (EC 3.7.1.3), encoded by VDBG_09666. KEGG R03936.
- dioxygen + L-tryptophan zwitterion <=> N-formyl-L-kynurenine zwitterion in the intracellular. L-tryptophan:oxygen 2,3-oxidoreductase (decyclizing) (EC 1.13.11.11, 1.13.11.52), encoded by VDBG_00295 or VDBG_04314 or VDBG_09667. KEGG R00678.
- H2O + L-kynurenine zwitterion <=> H(+) + anthranilate + L-alanine zwitterion in the intracellular. L-Kynurenine hydrolase (EC 3.7.1.3), encoded by VDBG_09666. KEGG R00987.
- pyruvate + L-tryptophan zwitterion <=> 3-(indol-3-yl)pyruvate + L-alanine zwitterion in the intracellular. RXN-10139.c (EC 2.6.1.-, 2.6.1.99), encoded by VDBG_04940. KEGG R10180.
- 2-oxoglutarate + L-tryptophan zwitterion <=> 3-(indol-3-yl)pyruvate + L-glutamate in the intracellular. L-Tryptophan:2-oxoglutarate aminotransferase (EC 2.6.1.27), encoded by VDBG_04940. KEGG R00684.
- 2-oxoglutarate + 5-hydroxy-L-tryptophan zwitterion <=> L-glutamate + 5-Hydroxyindolepyruvate in the intracellular. 5-Hydroxy-L-tryptophan:2-oxoglutarate aminotransferase (EC 2.6.1.27), encoded by VDBG_04940. KEGG R02700.
- 2-oxoglutarate + 3-hydroxy-L-kynurenine zwitterion <=> 4-(2-amino-3-hydroxyphenyl)-2,4-dioxobutanoate + L-glutamate in the intracellular. 3-Hydroxy-L-kynurenine:2-oxoglutarate aminotransferase (EC 2.6.1.7), encoded by VDBG_05822. KEGG R04171.
- 2-oxoglutarate + L-kynurenine zwitterion <=> 4-(2-aminophenyl)-2,4-dioxobutanoate + L-glutamate in the intracellular. L-Kynurenine:2-oxoglutarate aminotransferase (EC 2.6.1.7), encoded by VDBG_05822. KEGG R01956.
- H2O + dioxygen + L-tryptophan zwitterion <=> NH4(+) + hydrogen peroxide + 3-(indol-3-yl)pyruvate in the intracellular. L-Tryptophan:oxygen oxidoreductase (deaminating) (EC 1.4.3.2), encoded by VDBG_04940. KEGG R00677.
- H(+) + H2O + dioxygen + tryptaminium <=> H(+) + NH4(+) + hydrogen peroxide + indole-3-acetaldehyde in the intracellular. Tryptamine:oxygen oxidoreductase(deaminating) (EC 1.4.3.21, 1.4.3.22, 1.4.3.4), encoded by VDBG_09103 or VDBG_09435. KEGG R02173.
- melatonin + dioxygen <=> N1-acetyl-N2-formyl-5-methoxykynuramine in the intracellular. melatonin:oxygen 2,3-dioxygenase (indole-decyclizing) (EC 1.13.11.42, 1.13.11.52), encoded by VDBG_00295 or VDBG_04314 or VDBG_09667. KEGG R03628.
- H2O + an oxidized flavoprotein + 6-hydroxymelatonin <=> melatonin + a reduced flavoprotein + dioxygen in the intracellular. substrate,reduced-flaboprotein:oxygen oxidoreductase (RH-hydroxylating or -epoxidizing) (EC 1.14.14.1), encoded by VDBG_05527. KEGG R03629.
- Formyl-5-hydroxykynurenamine <=> serotonin + dioxygen in the intracellular. 5-hydroxytryptamine:oxygen 2,3-dioxygenase (indole-decyclizing) (EC 1.13.11.42, 1.13.11.52), encoded by VDBG_00295 or VDBG_04314 or VDBG_09667. KEGG R02909.
- dioxygen + 5-hydroxy-L-tryptophan zwitterion <=> 5-hydroxy-N-formylkynurenine in the intracellular. 5-hydroxy-L-tryptophan:oxygen 2,3-dioxygenase (indole-decyclizing) (EC 1.13.11.42, 1.13.11.52), encoded by VDBG_00295 or VDBG_04314 or VDBG_09667. KEGG R02702.
- H2O + NADP(+) + 3-hydroxy-L-kynurenine zwitterion <=> H(+) + L-kynurenine zwitterion + dioxygen + NADPH in the intracellular. L-Kynurenine,NADPH:oxygen oxidoreductase (3-hydroxylating) (EC 1.14.13.9), encoded by VDBG_03906. KEGG R01960.
- CoA + acetoacetyl-CoA(4-) <=> 2 acetyl-CoA(4-) in the intracellular. Acetyl-CoA:acetyl-CoA C-acetyltransferase (EC 2.3.1.16, 2.3.1.9), encoded by VDBG_03737 or VDBG_04354. KEGG R00238.

Genes: VDBG_02437, VDBG_02839, VDBG_03737, VDBG_04354, VDBG_03455, VDBG_02745, VDBG_08913, VDBG_09604, VDBG_09593, VDBG_00295, VDBG_04314, VDBG_09667, VDBG_04940, VDBG_05527, VDBG_09103, VDBG_09435, VDBG_03409, VDBG_04559, VDBG_09666, VDBG_03906, VDBG_05822, VDBG_01542, VDBG_02094, VDBG_05710, VDBG_00232

Subsystem: Tryptophan metabolism